S-adenosylmethioninamine biosynthesis in Sakesphorus luctuosus

Class: Amine and polyamine biosynthesis. Proteins placed by automatic annotation (unreviewed entries).

Sub-pathway: S-adenosylmethioninamine from S-adenosyl-L-methionine
Step 1 of 1: adenosylmethionine decarboxylase (EC 4.1.1.50). Genes: Amd1 (SAKLUC_R06628, A0A7K8YA62)
  S-adenosyl-L-methionine + H(+) = S-adenosyl 3-(methylsulfanyl)propylamine + CO2 [RHEA:15981]
